Lipid metabolism > lipid degradation > glycerol metabolism > NAD-dependent glycerol-3-phosphate dehydrogenase
Trochodendron aralioides, MapMan bin assignment (PLAZA 5.0)

Identifier: 5.7.4.3
Parent bin: Lipid metabolism > lipid degradation > glycerol metabolism

Genes assigned to this bin (2):
- TAR623G1751
- TAR636G0723
